AGORA2 Clostridium hathewayi 12489931: Peptide metabolism
Organism: Clostridium hathewayi 12489931
18 reactions and 9 genes.

reaction | equation | compartment | EC | gene rule | PMID
Hydrolysis of L-alanyl-L-aspartate | L-alanyl-L-aspartate + H2O <-> L-alanine + L-aspartate | cytosol | 3.4.11.23 | ((g.32467.CDS.5664 or g.32467.CDS.385)) or ((g.32467.CDS.6035 or g.32467.CDS.5751 or g.32467.CDS.3503 or g.32467.CDS.2500 or g.32467.CDS.3639 or g.32467.CDS.3079 or g.32467.CDS.1858)) | -
Hydrolysis of L-alanyl-L-glutamine | L-alanyl-L-glutamine + H2O <-> L-alanine + L-glutamine | cytosol | 3.4.11.23 | ((g.32467.CDS.385 or g.32467.CDS.5664)) or ((g.32467.CDS.5751 or g.32467.CDS.6035 or g.32467.CDS.1858 or g.32467.CDS.3079 or g.32467.CDS.3639 or g.32467.CDS.3503 or g.32467.CDS.2500)) | -
Hydrolysis of L-alanyl-L-glutamate | L-alanyl-L-glutamate + H2O <-> L-alanine + L-glutamate | cytosol | 3.4.11.23 | ((g.32467.CDS.5664 or g.32467.CDS.385)) or ((g.32467.CDS.6035 or g.32467.CDS.5751 or g.32467.CDS.3503 or g.32467.CDS.2500 or g.32467.CDS.3639 or g.32467.CDS.3079 or g.32467.CDS.1858)) | -
Hydrolysis of L-alanylglycine | L-alanylglycine + H2O <-> L-alanine + Glycine | cytosol | 3.4.11.23 | ((g.32467.CDS.385 or g.32467.CDS.5664)) or ((g.32467.CDS.6035 or g.32467.CDS.5751 or g.32467.CDS.3639 or g.32467.CDS.2500 or g.32467.CDS.3503 or g.32467.CDS.1858 or g.32467.CDS.3079)) | -
Hydrolysis of L-alanyl-L-histidine | L-alanyl-L-histidine + H2O <-> L-alanine + L-histidine | cytosol | 3.4.11.23 | ((g.32467.CDS.385 or g.32467.CDS.5664)) or ((g.32467.CDS.3503 or g.32467.CDS.2500 or g.32467.CDS.3639 or g.32467.CDS.3079 or g.32467.CDS.1858 or g.32467.CDS.6035 or g.32467.CDS.5751)) | -
Hydrolysis of L-alanyl-L-leucine | L-alanyl-L-leucine + H2O <-> L-alanine + L-leucine | cytosol | 3.4.11.23 | ((g.32467.CDS.5664 or g.32467.CDS.385)) or ((g.32467.CDS.1858 or g.32467.CDS.3079 or g.32467.CDS.3639 or g.32467.CDS.2500 or g.32467.CDS.3503 or g.32467.CDS.5751 or g.32467.CDS.6035)) | -
Hydrolysis of L-alanyl-L-threonine | L-alanyl-L-threonine + H2O <-> L-alanine + L-threonine | cytosol | 3.4.11.23 | ((g.32467.CDS.5664 or g.32467.CDS.385)) or ((g.32467.CDS.6035 or g.32467.CDS.5751 or g.32467.CDS.2500 or g.32467.CDS.3503 or g.32467.CDS.3639 or g.32467.CDS.3079 or g.32467.CDS.1858)) | -
Hydrolysis of L-methionyl-L-alanine | H2O + L-methionyl-L-alanine <-> L-alanine + L-methionine | cytosol | 3.4.11.23 | ((g.32467.CDS.5664 or g.32467.CDS.385)) or ((g.32467.CDS.3079 or g.32467.CDS.1858 or g.32467.CDS.2500 or g.32467.CDS.3503 or g.32467.CDS.3639 or g.32467.CDS.5751 or g.32467.CDS.6035)) | -
Hydrolysis of Glycyl-L-methionine | Glycyl-L-methionine + H2O <-> Glycine + L-methionine | cytosol | 3.4.11.23 | ((g.32467.CDS.5664 or g.32467.CDS.385)) or ((g.32467.CDS.3079 or g.32467.CDS.1858 or g.32467.CDS.2500 or g.32467.CDS.3503 or g.32467.CDS.3639 or g.32467.CDS.5751 or g.32467.CDS.6035)) | -
Hydrolysis of Glycyl-L-asparagine | Glycyl-L-asparagine + H2O <-> L-asparagine + Glycine | cytosol | 3.4.11.23 | ((g.32467.CDS.385 or g.32467.CDS.5664)) or ((g.32467.CDS.6035 or g.32467.CDS.5751 or g.32467.CDS.2500 or g.32467.CDS.3503 or g.32467.CDS.3639 or g.32467.CDS.3079 or g.32467.CDS.1858)) | -
Hydrolysis of Glycyl-L-aspartate | Glycyl-L-aspartate + H2O <-> L-aspartate + Glycine | cytosol | 3.4.11.23 | ((g.32467.CDS.5664 or g.32467.CDS.385)) or ((g.32467.CDS.6035 or g.32467.CDS.5751 or g.32467.CDS.3503 or g.32467.CDS.2500 or g.32467.CDS.3639 or g.32467.CDS.3079 or g.32467.CDS.1858)) | -
Hydrolysis of Glycyl-L-glutamine | Glycyl-L-glutamine + H2O <-> L-glutamine + Glycine | cytosol | 3.4.11.23 | ((g.32467.CDS.385 or g.32467.CDS.5664)) or ((g.32467.CDS.3639 or g.32467.CDS.3503 or g.32467.CDS.2500 or g.32467.CDS.1858 or g.32467.CDS.3079 or g.32467.CDS.6035 or g.32467.CDS.5751)) | -
Hydrolysis of Glycyl-L-glutamate | Glycyl-L-glutamate + H2O <-> L-glutamate + Glycine | cytosol | 3.4.11.23 | ((g.32467.CDS.385 or g.32467.CDS.5664)) or ((g.32467.CDS.3503 or g.32467.CDS.2500 or g.32467.CDS.3639 or g.32467.CDS.3079 or g.32467.CDS.1858 or g.32467.CDS.6035 or g.32467.CDS.5751)) | -
Hydrolysis of Glycylleucine | Glycylleucine + H2O <-> Glycine + L-leucine | cytosol | 3.4.11.2 | ((g.32467.CDS.5664 or g.32467.CDS.385)) or ((g.32467.CDS.3079 or g.32467.CDS.1858 or g.32467.CDS.3503 or g.32467.CDS.2500 or g.32467.CDS.3639 or g.32467.CDS.5751 or g.32467.CDS.6035)) | -
Hydrolysis of Glycylphenylalanine | Glycylphenylalanine + H2O <-> Glycine + L-phenylalanine | cytosol | 3.4.11.2 | ((g.32467.CDS.5664 or g.32467.CDS.385)) or ((g.32467.CDS.3503 or g.32467.CDS.2500 or g.32467.CDS.3639 or g.32467.CDS.3079 or g.32467.CDS.1858 or g.32467.CDS.6035 or g.32467.CDS.5751)) | -
Hydrolysis of Prolylglycine | Glycylproline + H2O <-> Glycine + L-proline | cytosol | 3.4.13.18 | ((g.32467.CDS.385 or g.32467.CDS.5664)) or ((g.32467.CDS.3079 or g.32467.CDS.1858 or g.32467.CDS.3503 or g.32467.CDS.2500 or g.32467.CDS.3639 or g.32467.CDS.5751 or g.32467.CDS.6035)) | -
Hydrolysis of Glycyl-L-tyrosine | Glycyl-L-tyrosine + H2O <-> Glycine + L-tyrosine | cytosol | 3.4.11.23 | ((g.32467.CDS.5664 or g.32467.CDS.385)) or ((g.32467.CDS.6035 or g.32467.CDS.5751 or g.32467.CDS.3639 or g.32467.CDS.3503 or g.32467.CDS.2500 or g.32467.CDS.1858 or g.32467.CDS.3079)) | -
Gly-Cys aminopeptidase | Gly-Cys + H2O -> L-cysteine + Glycine | cytosol | - | ((g.32467.CDS.5664 or g.32467.CDS.385)) or ((g.32467.CDS.3079 or g.32467.CDS.1858 or g.32467.CDS.3503 or g.32467.CDS.2500 or g.32467.CDS.3639 or g.32467.CDS.5751 or g.32467.CDS.6035)) | -